Cysteine Metabolism in Ignatzschineria larvae DSM 13226
Subsystem of EMBL GEMs Ignatzschineria larvae DSM 13226, a genome-scale metabolic model of Ignatzschineria larvae DSM 13226. It holds 3 reactions and 8 genes.
The model file names no subsystems; reactions are grouped by the subsystem or pathway that their identifiers have in BiGG, VMH, KEGG or MetaCyc, so a group may be only a fragment of its pathway.

- Cys-Gly + H2O → L-Cysteine + Glycine in the cytosol. Alanyl aminopeptidase (cys-gly) (EC 3.4.13.18), encoded by WP_026878066.1 or WP_026878599.1 or WP_034855182.1 or WP_051396317.1 or WP_051396321.1.
- Acetyl-CoA + L-Serine ⇌ O-Acetyl-L-serine + CoA in the cytosol. Serine O-acetyltransferase (EC 2.3.1.30), encoded by WP_084331550.1.
- O-Acetyl-L-serine + Hydrogen sulfide → Acetate + L-Cysteine + H+ in the cytosol. Cysteine synthase (EC 2.5.1.65), encoded by WP_026878129.1 or WP_026878898.1.

Genes: WP_026878066.1, WP_026878599.1, WP_034855182.1, WP_051396317.1, WP_051396321.1, WP_026878129.1, WP_026878898.1, WP_084331550.1